One subsystem of Photobacterium_phosphoreum_S39_bc34_testmultiplegenomes (TheMEMOLab/SalmonMicrobialGenomeAtlas_SMGA), a genome-scale metabolic model of Photobacterium phosphoreum: 22 reactions and 33 genes.
The model file names no subsystems; reactions are grouped by the subsystem or pathway that their identifiers have in BiGG, VMH, KEGG or MetaCyc, so a group may be only a fragment of its pathway.

1. Carbon dioxide ammonia ligase ADP forming carbamate phosphorylating, EC 6.3.4.16, 6.3.4.16-
   2 ATP + H2O + CO2 + Ammonium -> 3 H+ + 2 ADP + Phosphate + Carbamoyl phosphate  (cytosol)
   Genes: Photobacterium_phosphoreum_S39_bc34__testmultiplegenomes.RAST.CDS.2337

2. L Alanine glyoxylate aminotransferase, EC 2.6.1.44
   L-Alanine + Glyoxylate <-> Pyruvate + Glycine  (cytosol)
   Genes: Photobacterium_phosphoreum_S39_bc34__testmultiplegenomes.RAST.CDS.2130

3. L Alanine 2 oxoglutarate aminotransferase, EC 2.6.1.2
   2-Oxoglutarate + L-Alanine <-> Pyruvate + L-Glutamate  (cytosol)
   Genes: Photobacterium_phosphoreum_S39_bc34__testmultiplegenomes.RAST.CDS.2673

4. L Glutamate NADP plus oxidoreductase transaminating, EC 1.4.1.13
   NADP+ + 2 L-Glutamate <-> H+ + NADPH + 2-Oxoglutarate + L-Glutamine  (cytosol)
   Genes: (Photobacterium_phosphoreum_S39_bc34__testmultiplegenomes.RAST.CDS.1427 or Photobacterium_phosphoreum_S39_bc34__testmultiplegenomes.RAST.CDS.1425) and (Photobacterium_phosphoreum_S39_bc34__testmultiplegenomes.RAST.CDS.1426 or Photobacterium_phosphoreum_S39_bc34__testmultiplegenomes.RAST.CDS.3747 or Photobacterium_phosphoreum_S39_bc34__testmultiplegenomes.RAST.CDS.1424 or Photobacterium_phosphoreum_S39_bc34__testmultiplegenomes.RAST.CDS.3274 or Photobacterium_phosphoreum_S39_bc34__testmultiplegenomes.RAST.CDS.4163)

5. L glutamate NAD plus oxidoreductase deaminating, EC 1.4.1.2, 1.4.1.3, 1.4.1.4
   H2O + NAD+ + L-Glutamate <-> H+ + Ammonium + NADH + 2-Oxoglutarate  (cytosol)
   Genes: Photobacterium_phosphoreum_S39_bc34__testmultiplegenomes.RAST.CDS.377

6. L Glutamate NADP plus oxidoreductase deaminating, EC 1.4.1.3, 1.4.1.4
   H2O + NADP+ + L-Glutamate <-> H+ + Ammonium + NADPH + 2-Oxoglutarate  (cytosol)
   Genes: (Photobacterium_phosphoreum_S39_bc34__testmultiplegenomes.RAST.CDS.3274 or Photobacterium_phosphoreum_S39_bc34__testmultiplegenomes.RAST.CDS.1426 or Photobacterium_phosphoreum_S39_bc34__testmultiplegenomes.RAST.CDS.3747 or Photobacterium_phosphoreum_S39_bc34__testmultiplegenomes.RAST.CDS.1424 or Photobacterium_phosphoreum_S39_bc34__testmultiplegenomes.RAST.CDS.4163) or (Photobacterium_phosphoreum_S39_bc34__testmultiplegenomes.RAST.CDS.1427 or Photobacterium_phosphoreum_S39_bc34__testmultiplegenomes.RAST.CDS.1425)

7. L Aspartate 2 oxoglutarate aminotransferase, EC 2.6.1.1
   2-Oxoglutarate + L-Aspartate <-> L-Glutamate + Oxaloacetate  (cytosol)
   Genes: Photobacterium_phosphoreum_S39_bc34__testmultiplegenomes.RAST.CDS.3848 or Photobacterium_phosphoreum_S39_bc34__testmultiplegenomes.RAST.CDS.713

8. L Glutamate ammonia ligase ADP forming, EC 6.3.1.2
   ATP + Ammonium + L-Glutamate -> H+ + ADP + Phosphate + L-Glutamine  (cytosol)
   Genes: Photobacterium_phosphoreum_S39_bc34__testmultiplegenomes.RAST.CDS.1729

9. L Glutamine amidohydrolase, EC 3.5.1.2, 3.5.1.38, 6.3.5.4
   H2O + L-Glutamine -> Ammonium + L-Glutamate  (cytosol)
   Genes: (Photobacterium_phosphoreum_S39_bc34__testmultiplegenomes.RAST.CDS.2259 or Photobacterium_phosphoreum_S39_bc34__testmultiplegenomes.RAST.CDS.2382) or Photobacterium_phosphoreum_S39_bc34__testmultiplegenomes.RAST.CDS.1375 or Photobacterium_phosphoreum_S39_bc34__testmultiplegenomes.RAST.CDS.1376

10. L glutamate 1 carboxy lyase 4 aminobutanoate forming, EC 4.1.1.15
   H+ + L-Glutamate -> CO2 + 4-Aminobutanoate  (cytosol)
   Genes: Photobacterium_phosphoreum_S39_bc34__testmultiplegenomes.RAST.CDS.2381 or Photobacterium_phosphoreum_S39_bc34__testmultiplegenomes.RAST.CDS.136

11. S 1 pyrroline 5 carboxylate NADP plus oxidoreductase, EC 1.5.1.12
   2 H2O + NADP+ + 1-Pyrroline-5-carboxylate <-> H+ + NADPH + L-Glutamate  (cytosol)
   Genes: Photobacterium_phosphoreum_S39_bc34__testmultiplegenomes.RAST.CDS.4243

12. L glutamine D fructose 6 phosphate isomerase deaminating, EC 2.6.1.16
   L-Glutamine + D-Fructose 6-phosphate <-> L-Glutamate + D-Glucosamine 6-phosphate  (cytosol)
   Genes: Photobacterium_phosphoreum_S39_bc34__testmultiplegenomes.RAST.CDS.1821

13. L aspartate L glutamine amido ligase AMP forming, EC 6.3.5.4
   ATP + H2O + L-Glutamine + L-Aspartate -> 2 H+ + Diphosphate + AMP + L-Glutamate + L-Asparagine  (cytosol)
   Genes: Photobacterium_phosphoreum_S39_bc34__testmultiplegenomes.RAST.CDS.976

14. L Asparagine amidohydrolase, EC 3.5.1.1, 3.5.1.38
   H2O + L-Asparagine -> Ammonium + L-Aspartate  (cytosol)
   Genes: Photobacterium_phosphoreum_S39_bc34__testmultiplegenomes.RAST.CDS.2711 or Photobacterium_phosphoreum_S39_bc34__testmultiplegenomes.RAST.CDS.3932

15. L Aspartic acid oxygen oxidoreductase deaminating, EC 1.4.3.16, 1.4.3.2
   H2O + O2 + L-Aspartate -> Ammonium + Hydrogen peroxide + Oxaloacetate  (cytosol)
   Genes: Photobacterium_phosphoreum_S39_bc34__testmultiplegenomes.RAST.CDS.2321

16. N Acetyl L aspartate amidohydrolase, EC 3.5.1.15
   H2O + N-Acetyl-L-aspartate <-> Acetate + L-Aspartate  (cytosol)
   Genes: Photobacterium_phosphoreum_S39_bc34__testmultiplegenomes.RAST.CDS.3914

17. L Aspartate ammonia lyase, EC 3.5.1.38, 4.3.1.1
   L-Aspartate <-> Ammonium + Fumarate  (cytosol)
   Genes: Photobacterium_phosphoreum_S39_bc34__testmultiplegenomes.RAST.CDS.1639

18. 2 Nomega L argininosuccinate arginine lyase fumarate forming, EC 4.3.2.1
   N(omega)-(L-Arginino)succinate <-> Fumarate + L-Arginine  (cytosol)
   Genes: Photobacterium_phosphoreum_S39_bc34__testmultiplegenomes.RAST.CDS.2053

19. aspartate racemase, EC 5.1.1.13
   L-Aspartate <-> D-Aspartate  (cytosol)
   Genes: Photobacterium_phosphoreum_S39_bc34__testmultiplegenomes.RAST.CDS.7

20. L Citrulline L aspartate ligase AMP forming, EC 6.3.4.5
   ATP + L-Aspartate + L-Citrulline -> 2 H+ + Diphosphate + AMP + N(omega)-(L-Arginino)succinate  (cytosol)
   Genes: Photobacterium_phosphoreum_S39_bc34__testmultiplegenomes.RAST.CDS.2052

21. L Alanine NAD plus oxidoreductase deaminating, EC 1.4.1.1
   H2O + NAD+ + L-Alanine <-> H+ + Ammonium + Pyruvate + NADH  (cytosol)
   Genes: Photobacterium_phosphoreum_S39_bc34__testmultiplegenomes.RAST.CDS.1010

22. Succinate semialdehyde NADP plus oxidoreductase, EC 1.2.1.16, 1.2.1.79
   H2O + NADP+ + Succinic semialdehyde -> 2 H+ + NADPH + Succinate  (cytosol)
   Genes: Photobacterium_phosphoreum_S39_bc34__testmultiplegenomes.RAST.CDS.2910

Subsystem: Alanine, aspartate and glutamate metabolism